L-tryptophan degradation via kynurenine pathway in Priestia megaterium NBRC 15308 = ATCC 14581

Class: Amino-acid degradation. Proteins placed by automatic annotation (unreviewed entries).

Sub-pathway: L-kynurenine from L-tryptophan
Step 1 of 2: tryptophan 2,3-dioxygenase (EC 1.13.11.11). Genes: kynA (BG04_457, A0A0B6AXF8)
  L-tryptophan + O2 = N-formyl-L-kynurenine [RHEA:24536]
Step 2 of 2: arylformamidase (EC 3.5.1.9). Genes: kynB (BG04_458, A0A0B6AQV8)
  N-formyl-L-kynurenine + H2O = L-kynurenine + formate + H(+) [RHEA:13009]
